A KEGG organism pathway
Organism: Enterobacter soli (Prokaryotes > Bacteria > Enterobacteria > Enterobacter)
Projected from a reference pathway through KEGG orthologs, so not all of it need apply to this organism.

## Reaction sequence 1 (genes listed for only part of it)
1. L-Glutamate => 4-Aminobutanoate. Reaction R00261. No gene is listed for this step.
2. 4-Aminobutanoate <=> Succinate semialdehyde. 4-Aminobutanoate + 2-Oxoglutarate <=> Succinate semialdehyde + L-Glutamate (R01648, EC 2.6.1.19). Catalysed by 4-aminobutyrate aminotransferase: Entas_4154.
3. Succinate semialdehyde => Succinate. Succinate semialdehyde + NAD+ + H2O <=> Succinate + NADH + H+ (R00713, EC 1.2.1.16, 1.2.1.24). Catalysed by succinate-semialdehyde dehydrogenase / glutarate-semialdehyde dehydrogenase: Entas_3928; succinate-semialdehyde dehydrogenase: Entas_2152. Alternatively: Succinate semialdehyde + NADP+ + H2O <=> Succinate + NADPH + H+ (R00714, EC 1.2.1.16, 1.2.1.79). Catalysed by succinate-semialdehyde dehydrogenase / glutarate-semialdehyde dehydrogenase: Entas_3928; succinate-semialdehyde dehydrogenase: Entas_2152.

## Further reactions
* Acetyl-CoA <=> Acetoacetyl-CoA. 2 Acetyl-CoA <=> CoA + Acetoacetyl-CoA (R00238, EC 2.3.1.9). Catalysed by acetyl-CoA C-acetyltransferase: Entas_3549.
* Succinate <=> Fumarate. Quinone + Succinate <=> Hydroquinone + Fumarate (R02164, EC 1.3.5.1). Catalysed by succinate dehydrogenase flavoprotein subunit: Entas_1202; succinate dehydrogenase iron-sulfur subunit: Entas_1203; succinate dehydrogenase cytochrome b subunit: Entas_1200; succinate dehydrogenase membrane anchor subunit: Entas_1201; succinate dehydrogenase flavoprotein subunit: Entas_0378; succinate dehydrogenase iron-sulfur subunit: Entas_0377; succinate dehydrogenase subunit C: Entas_0376; succinate dehydrogenase subunit D: Entas_0375.
* Pyruvate => Acetyl-CoA. Acetyl-CoA + Formate <=> CoA + Pyruvate (R00212, EC 2.3.1.54). Catalysed by formate C-acetyltransferase: Entas_1410, Entas_3789.
* Pyruvate => (S)-2-Acetolactate. (S)-2-Acetolactate + CO2 <=> 2 Pyruvate (R00226, EC 2.2.1.6). Catalysed by acetolactate synthase I/II/III large subunit: Entas_0033, Entas_0678, Entas_4302; acetolactate synthase I/III small subunit: Entas_0034, Entas_0679; acetolactate synthase II small subunit: Entas_4301.
* Pyruvate => Acetyl-CoA. 2 Reduced ferredoxin + Acetyl-CoA + CO2 + 2 H+ <=> 2 Oxidized ferredoxin + Pyruvate + CoA (R01196, EC 1.2.7.1). Catalysed by pyruvate-ferredoxin/flavodoxin oxidoreductase: Entas_2316.
* Butanal => Butanoyl-CoA. Butanal + CoA + NAD+ <=> Butanoyl-CoA + NADH + H+ (R01172, EC 1.2.1.10). Catalysed by acetaldehyde dehydrogenase / alcohol dehydrogenase: Entas_2409.
* Crotonoyl-CoA <=> (S)-3-Hydroxybutanoyl-CoA. (S)-3-Hydroxybutanoyl-CoA <=> Crotonoyl-CoA + H2O (R03026, EC 4.2.1.17). Catalysed by enoyl-CoA hydratase: Entas_2031; 3-hydroxyacyl-CoA dehydrogenase / enoyl-CoA hydratase / 3-hydroxybutyryl-CoA epimerase: Entas_3054; 3-hydroxyacyl-CoA dehydrogenase / enoyl-CoA hydratase / 3-hydroxybutyryl-CoA epimerase / enoyl-CoA isomerase: Entas_4232.
* (S)-3-Hydroxybutanoyl-CoA <=> Acetoacetyl-CoA. (S)-3-Hydroxybutanoyl-CoA + NAD+ <=> Acetoacetyl-CoA + NADH + H+ (R01975, EC 1.1.1.35). Catalysed by 3-hydroxyacyl-CoA dehydrogenase / enoyl-CoA hydratase / 3-hydroxybutyryl-CoA epimerase: Entas_3054; 3-hydroxyacyl-CoA dehydrogenase / enoyl-CoA hydratase / 3-hydroxybutyryl-CoA epimerase / enoyl-CoA isomerase: Entas_4232.
* (S)-3-Hydroxybutanoyl-CoA <=> Acetoacetyl-CoA. (S)-3-Hydroxybutanoyl-CoA + NADP+ <=> Acetoacetyl-CoA + NADPH + H+ (R01976, EC 1.1.1.157). Catalysed by 3-hydroxybutyryl-CoA dehydrogenase: Entas_2033.
* (S)-3-Hydroxybutanoyl-CoA <=> (R)-3-Hydroxybutanoyl-CoA (R03276, EC 5.1.2.3). Catalysed by 3-hydroxyacyl-CoA dehydrogenase / enoyl-CoA hydratase / 3-hydroxybutyryl-CoA epimerase: Entas_3054; 3-hydroxyacyl-CoA dehydrogenase / enoyl-CoA hydratase / 3-hydroxybutyryl-CoA epimerase / enoyl-CoA isomerase: Entas_4232.
* 4-Hydroxybutanoic acid <=> Succinate semialdehyde. 4-Hydroxybutanoic acid + NAD+ <=> Succinate semialdehyde + NADH + H+ (R01644, EC 1.1.1.61). Catalysed by 4-hydroxybutyrate dehydrogenase / sulfolactaldehyde 3-reductase: Entas_4393.

## Compounds on the reference map, across all species
Pyruvate; Acetyl-CoA; L-Glutamate; 2-Oxoglutarate; Succinate; Succinyl-CoA; Fumarate; Methanol; Butanoyl-CoA; Acetoacetate; Acetone; Succinate semialdehyde; Butanoic acid; Acetoacetyl-CoA; 4-Aminobutanoate; (S)-3-Hydroxy-3-methylglutaryl-CoA; (R)-Malate; Diacetyl; (R)-Acetoin; Crotonoyl-CoA; 4-Hydroxybutanoic acid; (R)-3-Hydroxybutanoate; (S)-3-Hydroxybutanoyl-CoA; Maleic acid; Butanal; (S)-Acetoin; Propan-2-ol; Vinylacetyl-CoA; Glutaconyl-1-CoA; Butanoylphosphate; 2-Hydroxyglutarate; (R,R)-Butane-2,3-diol; (S,S)-Butane-2,3-diol; 2-Hydroxyglutaryl-CoA; (R)-3-Hydroxybutanoyl-CoA; (R)-3-((R)-3-Hydroxybutanoyloxy)butanoate; (S)-2-Acetolactate; 1-Butanol; Poly-beta-hydroxybutyrate; 3-Butynoate; 3-Butyn-1-al; 3-Butyn-1-ol; 4-Hydroxybutyryl-CoA; Methyl acetate; meso-2,3-Butanediol; Propane; Butane

This pathway is Butanoate metabolism - Enterobacter soli.
KEGG pathway eas00650
Class: Metabolism > Carbohydrate metabolism

## Related pathways
* Glycolysis / Gluconeogenesis; Citrate cycle (TCA cycle); Alanine, aspartate and glutamate metabolism; Arginine and proline metabolism; Pyruvate metabolism; Vitamin B6 metabolism
